Malonyl-CoA biosynthesis in Tenacibaculum maritimum NCIMB 2154

Class: Lipid metabolism. Proteins placed by automatic annotation (unreviewed entries).

Sub-pathway: malonyl-CoA from acetyl-CoA
Step 1 of 1: biotin carboxylase (EC 6.3.4.14). Genes: accC (MARIT_0310, A0A2H1E6B3)
  N(6)-biotinyl-L-lysyl-[protein] + hydrogencarbonate + ATP = N(6)-carboxybiotinyl-L-lysyl-[protein] + ADP + phosphate + H(+) [RHEA:13501]
Step 1 of 1: acetyl-CoA carboxytransferase (EC 2.1.3.15). Genes: accA (MARIT_1392, A0A2H1E9S2), accD (MARIT_2643, A0A2H1EDH2)
  N(6)-carboxybiotinyl-L-lysyl-[protein] + acetyl-CoA = N(6)-biotinyl-L-lysyl-[protein] + malonyl-CoA [RHEA:54728]
